Translation factors in Mycobacteroides abscessus ATCC 19977

Genome GCF_000069185.1 (Actinomycetota); 9 of 21 orthologous groups present.

- TufA, Translation elongation factor EF-Tu, a GTPase (COG0050): MAB_RS19495 (WP_005055596.1, 397 aa)
- Pth, Peptidyl-tRNA hydrolase (COG0193; EC 3.1.1.29): MAB_RS05940 (WP_005059133.1, 196 aa)
- PrfA, Protein chain release factor RF1 (COG0216): MAB_RS07430 (WP_005059825.1, 356 aa)
- Efp, Translation elongation factor P (EF-P)/translation initiation factor 5A (eIF-5A) (COG0231): MAB_RS14390 (WP_005076127.1, 187 aa)
- Tsf, Translation elongation factor EF-Ts (COG0264): MAB_RS16200 (WP_005081606.1, 277 aa)
- InfC, Translation initiation factor IF-3 (COG0290): MAB_RS11835 (WP_071997922.1, 204 aa)
- FusA, Translation elongation factor EF-G, a GTPase (COG0480): MAB_RS19500 (WP_005055595.1, 701 aa)
- InfB, Translation initiation factor IF-2, a GTPase (COG0532): MAB_RS15870 (WP_012296639.1, 912 aa)
- PrfB, Protein chain release factor PrfB (COG1186): MAB_RS17645 (WP_005056447.1, 367 aa)
Not found in this genome: SUI1 (COG0023), InfA (COG0361), SUI2 (COG1093), GCD2 (COG1184), eRF1 (COG1503), GCD7 (COG1601), TIF6 (COG1976), EFB1 (COG2092), SelB (COG3276), PrfC (COG4108), TEF1 (COG5256), GCD11 (COG5257)
